Organism: Rosistilla carotiformis. Proteins placed by automatic annotation (unreviewed entries).

Member: methylisocitrate lyase (EC 4.1.3.30). Genes: prpB (Poly24_37120, A0A518JWR9)
  (2S,3R)-3-hydroxybutane-1,2,3-tricarboxylate = pyruvate + succinate [RHEA:16809]

Pathway: propanoate degradation (organic acid metabolism) in Rosistilla carotiformis.
